One subsystem of KBase model GCF_000264495.1, a genome-scale metabolic model of Thermogladius calderae 1633: 3 reactions.
The model file names no subsystems; reactions are grouped by the subsystem or pathway that their identifiers have in BiGG, VMH, KEGG or MetaCyc, so a group may be only a fragment of its pathway.

- NADH + H+ + 5-10-Methylenetetrahydrofolate -> NAD + 5-Methyltetrahydrofolate in the cytosol. 5-methyltetrahydrofolate:NAD+ oxidoreductase (EC 1.5.1.20), no gene assigned. KEGG R07168.
- NADPH + H+ + Dihydrofolate -> NADP + Tetrahydrofolate in the cytosol. 5,6,7,8-Tetrahydrofolate:NADP+ oxidoreductase (EC 1.5.1.3), no gene assigned. KEGG R00939.
- NADPH + CO2 + H+ + Tetrahydrofolate -> H2O + NADP + 10-Formyltetrahydrofolate in the cytosol. 10-formyltetrahydrofolate:NADP+ oxidoreductase (EC 1.5.1.6), no gene assigned. KEGG R00941.

Subsystem: One carbon pool by folate